Metabolic network rhea_BACAN of Bacillus anthracis: one group of reactions.

- imidazoleglycerol-phosphate dehydratase: D-erythro-1-(imidazol-4-yl)glycerol 3-phosphate <=> 3-(imidazol-4-yl)-2-oxopropyl phosphate + H2O [generic compartment 1]. Genes: BAS1318
- methylglyoxal synthase: methylglyoxal + phosphate <=> dihydroxyacetone phosphate [generic compartment 1]. Genes: BAS1443
- 3-isopropylmalate dehydratase: (2S)-2-isopropylmalate <=> (2R,3S)-3-isopropylmalate [generic compartment 1]. Genes: BAS1313 or BAS1314
- methylthioribulose 1-phosphate dehydratase: 5-methylsulfanyl-2,3-dioxopentyl phosphate + H2O <=> 5-(methylsulfanyl)-D-ribulose 1-phosphate [generic compartment 1]. Genes: BAS3948
- 3-dehydroquinate synthase: 7-phospho-2-dehydro-3-deoxy-D-arabino-heptonate <=> 3-dehydroquinate + phosphate [generic compartment 1]. Genes: BAS1427
- 3-dehydroquinate dehydratase: 3-dehydroshikimate + H2O <=> 3-dehydroquinate [generic compartment 1]. Genes: BAS4103
- 3-hydroxyacyl-[acyl-carrier-protein] dehydratase: a (2E)-enoyl-[ACP] + H2O <=> a (3R)-hydroxyacyl-[ACP] [generic compartment 1]. Genes: BAS5116
- DNA-(apurinic or apyrimidinic site) lyase: a 5'-end 5'-phospho-2'-deoxyribonucleoside-DNA + a 3'-end 2'-deoxyribonucleotide-(2,3-dehydro-2,3-deoxyribose 5'-phosphate)-DNA <=> 2'-deoxyribonucleotide-(2'-deoxyribose 5'-phosphate)-2'-deoxyribonucleotide-DNA [generic compartment 1]. Genes: BAS4481
- 3-dehydroshikimate dehydratase: 3,4-dihydroxybenzoate + H2O <=> 3-dehydroshikimate [generic compartment 1]. Genes: BAS1843
- tryptophan synthase: L-tryptophan + D-glyceraldehyde 3-phosphate + H2O <=> (1S,2R)-1-C-(indol-3-yl)glycerol 3-phosphate + L-serine [generic compartment 1]. Genes: BAS1162 or BAS1161
- N-acetylmuramic acid 6-phosphate etherase: N-acetyl-beta-D-muramate 6-phosphate + H2O <=> N-acetyl-beta-D-glucosamine 6-phosphate + (R)-lactate [generic compartment 1]. Genes: BAS0783
- myo-inosose-2 dehydratase: scyllo-inosose <=> 3D-3,5/4-trihydroxycyclohexane-1,2-dione + H2O [generic compartment 1]. Genes: BAS2336
- dihydroxy-acid dehydratase: (2R,3R)-2,3-dihydroxy-3-methylpentanoate <=> (S)-3-methyl-2-oxopentanoate + H2O [generic compartment 1]. Genes: BAS1717
- urocanate hydratase: trans-urocanate + H2O <=> 4-imidazolone-5-propanoate [generic compartment 1]. Genes: BAS3441
- fumarate hydratase: (S)-malate <=> fumarate + H2O [generic compartment 1]. Genes: BAS1637
- chorismate synthase: 5-O-(1-carboxyvinyl)-3-phosphoshikimate <=> chorismate + phosphate [generic compartment 1]. Genes: BAS2747 or BAS1426
- dihydroxy-acid dehydratase: 3-methyl-2-oxobutanoate + H2O <=> (2R)-2,3-dihydroxy-3-methylbutanoate [generic compartment 1]. Genes: BAS1717
- phosphopyruvate hydratase: (2R)-2-phosphoglycerate <=> phosphoenolpyruvate + H2O [generic compartment 1]. Genes: BAS4985

Group: Lyases: carbon-oxygen lyases (EC 4.2)
